Organism: Rattus norvegicus (translated from human by orthology)
Evidence: text mining, prediction, high-throughput screens or automatic expansion of pathway diagrams; not curated as such by hand

Text-mined or predicted regulation:
1. Pax3 induces transcription of [this gene product] [ExTRI; PMID 9610763]
2. Transcription factors without a cited paper, each regulates transcription of [this gene product]: A0A8I5ZMQ8 [JASPAR, PAZAR, DoRothEA confidence C]; Egr1 [PAZAR, DoRothEA confidence D]; Hnf4a [ENCODE-proximal, PAZAR, DoRothEA confidence D]

Target: Lcat
Identifier: P18424
Protein name: Phosphatidylcholine-sterol acyltransferase